Organism: Photorhabdus asymbiotica subsp. asymbiotica ATCC 43949. Proteins placed by automatic annotation (unreviewed entries).

Member: aconitate hydratase (EC 4.2.1.3); 2-methylcitrate dehydratase (EC 4.2.1.79). Genes: prpD (PAU_01236, B6VKA6)
  citrate = D-threo-isocitrate [RHEA:10336]
  (2S,3S)-2-methylcitrate = 2-methyl-cis-aconitate + H2O [RHEA:17725]
Member: aconitate hydratase (EC 4.2.1.3); 2-methylisocitrate dehydratase (EC 4.2.1.99). Genes: acnB (PAU_01141, C7BQ54)
  citrate = D-threo-isocitrate [RHEA:10336]
  (2S,3R)-3-hydroxybutane-1,2,3-tricarboxylate = 2-methyl-cis-aconitate + H2O [RHEA:17941]
Member: methylisocitrate lyase (EC 4.1.3.30). Genes: prpB (PAU_01234, B6VKA8)
  (2S,3R)-3-hydroxybutane-1,2,3-tricarboxylate = pyruvate + succinate [RHEA:16809]

Pathway: propanoate degradation (organic acid metabolism) in Photorhabdus asymbiotica subsp. asymbiotica ATCC 43949.
